# Cell wall organisation > hemicellulose > heteromannan > biosynthesis > galactoglucomannan galactosyltransferase (MUCI10)

Organism: Cucumis sativus
Source: MapMan bin assignment (MapMan store resource 536)

Genes assigned to this bin (1):
- csav3_6g044220

Identifier: 21.2.3.1.3
Parent bin: Cell wall organisation > hemicellulose > heteromannan > biosynthesis
